N-acetylneuraminate metabolism in Ornithorhynchus anatinus

Class: Amino-sugar metabolism. Proteins placed by automatic annotation (unreviewed entries).

Member: N-acylneuraminate cytidylyltransferase (EC 2.7.7.43). Genes: CMAS (F7FSB7)
  an N-acylneuraminate + CTP = a CMP-N-acyl-beta-neuraminate + diphosphate [RHEA:11344]
